A KEGG organism pathway
Organism: Morus notabilis (Eukaryotes > Plants > Eudicots > Mulberry family)
Genes are placed on KEGG's reference pathway by orthology. The organism may not use every step.
Only part of this genome's gene assignments is listed here.

## Reaction sequence 1
(1) Geranylgeranyl diphosphate <=> ent-Copalyl diphosphate (R02068, EC 5.5.1.13). Catalysed by ent-copalyl diphosphate synthase: 21407792.
(2) ent-Copalyl diphosphate => ent-Kaurene. ent-Copalyl diphosphate <=> ent-Kaurene + Diphosphate (R05092, EC 4.2.3.19). Catalysed by ent-kaurene synthase: 21402193.
(3) ent-Kaurene => Kaur-16-en-18-ol. ent-Kaurene + [Reduced NADPH---hemoprotein reductase] + Oxygen <=> Kaur-16-en-18-ol + [Oxidized NADPH---hemoprotein reductase] + H2O (R06291, EC 1.14.14.86). Catalysed by ent-kaurene oxidase: 21397575.
(4) Kaur-16-en-18-ol => Kaur-16-en-18-al. Kaur-16-en-18-ol + [Reduced NADPH---hemoprotein reductase] + Oxygen <=> Kaur-16-en-18-al + [Oxidized NADPH---hemoprotein reductase] + 2 H2O (R06292, EC 1.14.14.86). Catalysed by ent-kaurene oxidase: 21397575.
(5) Kaur-16-en-18-al => Kaur-16-en-18-oic acid. Kaur-16-en-18-al + [Reduced NADPH---hemoprotein reductase] + Oxygen <=> Kaur-16-en-18-oic acid + [Oxidized NADPH---hemoprotein reductase] + H2O (R06293, EC 1.14.14.86). Catalysed by ent-kaurene oxidase: 21397575.
(6) Kaur-16-en-18-oic acid => ent-7alpha-Hydroxykaur-16-en-19-oic acid. Kaur-16-en-18-oic acid + [Reduced NADPH---hemoprotein reductase] + Oxygen <=> ent-7alpha-Hydroxykaur-16-en-19-oic acid + [Oxidized NADPH---hemoprotein reductase] + H2O (R06294, EC 1.14.14.107). Catalysed by ent-kaurenoic acid monooxygenase: 21406078, 21406618.
(7) ent-7alpha-Hydroxykaur-16-en-19-oic acid => Gibberellin A12 aldehyde. ent-7alpha-Hydroxykaur-16-en-19-oic acid + [Reduced NADPH---hemoprotein reductase] + Oxygen <=> Gibberellin A12 aldehyde + [Oxidized NADPH---hemoprotein reductase] + 2 H2O (R06295, EC 1.14.14.107). Catalysed by ent-kaurenoic acid monooxygenase: 21406078, 21406618.
(8) Gibberellin A12 aldehyde => Gibberellin A12. Gibberellin A12 aldehyde + [Reduced NADPH---hemoprotein reductase] + Oxygen <=> Gibberellin A12 + [Oxidized NADPH---hemoprotein reductase] + H2O (R06297, EC 1.14.14.107). Catalysed by ent-kaurenoic acid monooxygenase: 21406078, 21406618.

## Reaction sequence 2
(1) Gibberellin A12 => Gibberellin A15 open lactone. Gibberellin A12 + 2-Oxoglutarate + Oxygen <=> Gibberellin A15 open lactone + Succinate + CO2 (R06322, EC 1.14.11.12). Catalysed by gibberellin-44 dioxygenase: 21396121, 21403564, 21403649, 21408776, 21408778.
(2) Gibberellin A15 open lactone => Gibberellin A24. Gibberellin A15 open lactone + 2-Oxoglutarate + Oxygen <=> Gibberellin A24 + Succinate + CO2 + H2O (R06323, EC 1.14.11.12). Catalysed by gibberellin-44 dioxygenase: 21396121, 21403564, 21403649, 21408776, 21408778.
(3) Gibberellin A24 => Gibberellin A9. Gibberellin A24 <=> Gibberellin A9 + CO2 (R06326, EC 1.14.11.12). Catalysed by gibberellin-44 dioxygenase: 21396121, 21403564, 21403649, 21408776, 21408778.
(4) Gibberellin A9 => Gibberellin A4. Gibberellin A9 + 2-Oxoglutarate + Oxygen <=> Gibberellin A4 + Succinate + CO2 (R06336, EC 1.14.11.15). Catalysed by gibberellin 3beta-dioxygenase: 21386091, 21402404, 21408296.
(5) New starting compound: Gibberellin A53 => Gibberellin A44 diacid. Gibberellin A53 + 2-Oxoglutarate + Oxygen <=> Gibberellin A44 diacid + Succinate + CO2 (R05097, EC 1.14.11.12). Catalysed by gibberellin-44 dioxygenase: 21396121, 21403564, 21403649, 21408776, 21408778.
(6) Gibberellin A44 diacid => Gibberellin A19. Gibberellin A44 diacid + 2-Oxoglutarate + Oxygen <=> Gibberellin A19 + Succinate + CO2 + H2O (R03806, EC 1.14.11.12). Catalysed by gibberellin-44 dioxygenase: 21396121, 21403564, 21403649, 21408776, 21408778.
(7) Gibberellin A19 => Gibberellin A20. Gibberellin A19 + 2 2-Oxoglutarate + 2 Oxygen <=> Gibberellin A20 + 3 CO2 + 2 Succinate + H2O (R03807, EC 1.14.11.12). Catalysed by gibberellin-44 dioxygenase: 21396121, 21403564, 21403649, 21408776, 21408778.
(8) Gibberellin A20 => Gibberellin A1. Gibberellin A20 + 2-Oxoglutarate + Oxygen <=> Gibberellin A1 + Succinate + CO2 (R03009, EC 1.14.11.15). Catalysed by gibberellin 3beta-dioxygenase: 21386091, 21402404, 21408296.

## Further reactions
* Geranylgeranyl diphosphate <=> (E,E)-Geranyllinalool. Geranylgeranyl diphosphate + H2O <=> (E,E)-Geranyllinalool + Diphosphate (R10533, EC 4.2.3.144). Catalysed by geranyllinalool synthase: 21395364.
* (E,E)-Geranyllinalool <=> (E,E)-4,8,12-Trimethyltrideca-1,3,7,11-tetraene. (E,E)-Geranyllinalool + [Reduced NADPH---hemoprotein reductase] + Oxygen <=> (E,E)-4,8,12-Trimethyltrideca-1,3,7,11-tetraene + But-3-en-2-one + [Oxidized NADPH---hemoprotein reductase] + 2 H2O (R10562, EC 1.14.14.58). Catalysed by trimethyltridecatetraene/dimethylnonatriene synthase: 21384584, 21411156.
* ent-7alpha-Hydroxykaur-16-en-19-oic acid => 6beta,7beta-Dihydroxykaurenoic acid. ent-7alpha-Hydroxykaur-16-en-19-oic acid + [Reduced NADPH---hemoprotein reductase] + Oxygen <=> 6beta,7beta-Dihydroxykaurenoic acid + [Oxidized NADPH---hemoprotein reductase] + H2O (R06296, EC 1.14.14.107). Catalysed by ent-kaurenoic acid monooxygenase: 21406078, 21406618.
* Gibberellin A4 => Gibberellin A34. Gibberellin A4 + 2-Oxoglutarate + Oxygen <=> Gibberellin A34 + Succinate + CO2 (R06338, EC 1.14.11.13). Catalysed by gibberellin 2beta-dioxygenase: 21384020, 21389418, 21390996, 21395136, 21395138, 21397937, 21398069, 21401739, 21404511.
* Gibberellin A34 <=> Gibberellin A34-catabolite (R06342, EC 1.14.11.13). Catalysed by gibberellin 2beta-dioxygenase: 21384020, 21389418, 21390996, 21395136, 21395138, 21397937, 21398069, 21401739, 21404511.
* Gibberellin A1 => Gibberellin A8. Gibberellin A1 + 2-Oxoglutarate + Oxygen <=> Gibberellin A8 + Succinate + CO2 (R03008, EC 1.14.11.13). Catalysed by gibberellin 2beta-dioxygenase: 21384020, 21389418, 21390996, 21395136, 21395138, 21397937, 21398069, 21401739, 21404511.
* Gibberellin A8 <=> Gibberellin A8-catabolite (R06345, EC 1.14.11.13). Catalysed by gibberellin 2beta-dioxygenase: 21384020, 21389418, 21390996, 21395136, 21395138, 21397937, 21398069, 21401739, 21404511.
* Gibberellin A20 => Gibberellin A29. Gibberellin A20 + 2-Oxoglutarate + Oxygen <=> Gibberellin A29 + Succinate + CO2 (R03809, EC 1.14.11.13). Catalysed by gibberellin 2beta-dioxygenase: 21384020, 21389418, 21390996, 21395136, 21395138, 21397937, 21398069, 21401739, 21404511.
* Gibberellin A29 <=> Gibberellin A29-catabolite (R06344, EC 1.14.11.13). Catalysed by gibberellin 2beta-dioxygenase: 21384020, 21389418, 21390996, 21395136, 21395138, 21397937, 21398069, 21401739, 21404511.
* Gibberellin A9 => Gibberellin A51. Gibberellin A9 + 2-Oxoglutarate + Oxygen <=> Gibberellin A51 + Succinate + CO2 (R06337, EC 1.14.11.13). Catalysed by gibberellin 2beta-dioxygenase: 21384020, 21389418, 21390996, 21395136, 21395138, 21397937, 21398069, 21401739, 21404511.
* Gibberellin A51 <=> Gibberellin A51-catabolite (R06343, EC 1.14.11.13). Catalysed by gibberellin 2beta-dioxygenase: 21384020, 21389418, 21390996, 21395136, 21395138, 21397937, 21398069, 21401739, 21404511.

Name of this pathway: Diterpenoid biosynthesis - Morus notabilis
KEGG pathway mnt00904
Class: Metabolism > Metabolism of terpenoids and polyketides

## Modules complete in this genome
* Gibberellin A12 biosynthesis, plants, GAPP => GA12 (M00927)
* Gibberellin A4/A1 biosynthesis, plants, GA12/GA53 => GA4/GA1 (M00928)
